Glycine, serine and threonine metabolism - Hymenobacter weizhouensis
KEGG pathway hyu00260
Organism: Hymenobacter weizhouensis (Prokaryotes > Bacteria > Bacteroidota > Hymenobacter)
Derived from the reference map by orthology, which does not show that the pathway is active here.
Only part of this genome's gene assignments is listed here.
Class: Metabolism > Amino acid metabolism

Serine is derived from 3-phospho-D-glycerate, an intermediate of glycolysis, and glycine is derived from serine. Threonine is an essential amino acid, which animals cannot synthesize. In bacteria and plants, threonine is derived from aspartate.

## Threonine biosynthesis, aspartate => homoserine => threonine (module M00018, partly present)
(1) L-Aspartate => 4-Phospho-L-aspartate. ATP + L-Aspartate <=> ADP + 4-Phospho-L-aspartate (R00480, EC 2.7.2.4). Catalysed by bifunctional aspartokinase / homoserine dehydrogenase 1: thrA (OIS53_15555).
(2) 4-Phospho-L-aspartate => L-Aspartate 4-semialdehyde. Reaction R02291.
(3) L-Aspartate 4-semialdehyde <=> L-Homoserine. L-Homoserine + NAD+ <=> L-Aspartate 4-semialdehyde + NADH + H+ (R01773, EC 1.1.1.3). Catalysed by bifunctional aspartokinase / homoserine dehydrogenase 1: thrA. Alternatively: L-Homoserine + NADP+ <=> L-Aspartate 4-semialdehyde + NADPH + H+ (R01775, EC 1.1.1.3). Catalysed by bifunctional aspartokinase / homoserine dehydrogenase 1: thrA.
(4) L-Homoserine => O-Phospho-L-homoserine. Reaction R01771.
(5) O-Phospho-L-homoserine => L-Threonine. O-Phospho-L-homoserine + H2O <=> L-Threonine + Orthophosphate (R01466, EC 4.2.3.1). Catalysed by threonine synthase: thrC (OIS53_15545).

## Glycine cleavage system (module M00621, partly present)
(1) Glycine + Lipoylprotein => [Protein]-S8-aminomethyldihydrolipoyllysine + CO2. Reaction R03425.
(2) [Protein]-S8-aminomethyldihydrolipoyllysine + Tetrahydrofolate <=> Dihydrolipoylprotein + 5,10-Methylenetetrahydrofolate + Ammonia (R04125, EC 2.1.2.10). Catalysed by glycine cleavage system T protein (aminomethyltransferase): gcvT (OIS53_00215).
(3) Dihydrolipoylprotein => Lipoylprotein. Dihydrolipoylprotein + NAD+ <=> Lipoylprotein + NADH + H+ (R03815, EC 1.8.1.4). Catalysed by dihydrolipoyl dehydrogenase: lpdA (OIS53_09195), lpdA (OIS53_16670).
(4) From the substrate of step 2: Glycine + Tetrahydrofolate => Ammonia + 5,10-Methylenetetrahydrofolate. Glycine + Tetrahydrofolate + NAD+ <=> 5,10-Methylenetetrahydrofolate + Ammonia + CO2 + NADH + H+ (R01221, EC 1.4.1.27). Catalysed by dihydrolipoyl dehydrogenase: lpdA; glycine cleavage system T protein (aminomethyltransferase): gcvT; glycine cleavage system H protein: gcvH (OIS53_17270).

## Further reactions
* 3-Phosphonooxypyruvate <=> O-Phospho-L-serine. O-Phospho-L-serine + 2-Oxoglutarate <=> 3-Phosphonooxypyruvate + L-Glutamate (R04173, EC 2.6.1.52). Catalysed by phosphoserine aminotransferase: OIS53_05650.
* L-Threonine <=> Glycine. L-Threonine <=> Glycine + Acetaldehyde (R00751, EC 4.1.2.48). Catalysed by threonine aldolase: ltaE (OIS53_01745).
* Glycine <=> L-2-Amino-3-oxobutanoic acid. Acetyl-CoA + Glycine <=> CoA + L-2-Amino-3-oxobutanoic acid (R00371, EC 2.3.1.29). Catalysed by glycine C-acetyltransferase: kbl (OIS53_15955).
* Glycine <=> L-Allothreonine. L-Allothreonine <=> Glycine + Acetaldehyde (R06171, EC 4.1.2.48). Catalysed by threonine aldolase: ltaE.
* L-Serine => L-Tryptophan. L-Serine + Indoleglycerol phosphate <=> L-Tryptophan + D-Glyceraldehyde 3-phosphate + H2O (R02722, EC 4.2.1.20). Catalysed by tryptophan synthase alpha chain: trpA (OIS53_07065).
* 2-Phospho-D-glycerate <=> 3-Phospho-D-glycerate (R01518, EC 5.4.2.12). Catalysed by 2,3-bisphosphoglycerate-independent phosphoglycerate mutase: gpmI (OIS53_15585).
